# DNA replication - Pituophis catenifer annectens (San Diego gophersnake)
KEGG pathway pcae03030
Organism: Pituophis catenifer annectens (San Diego gophersnake) (Eukaryotes > Animals > Reptiles > Squamata)
Derived from the reference map by orthology, which does not show that the pathway is active here.
Class: Genetic Information Processing > Replication and repair

Genes:
MCM5 (139318994): (RefSeq) DNA replication licensing factor MCM5 [K02209; EC 5.6.2.3]
MCM7 (139315542): DNA replication licensing factor MCM7 [K02210; EC 5.6.2.3]
MCM4 (139315834): DNA replication licensing factor MCM4 [K02212; EC 5.6.2.3]
POLA1 (139316555): DNA polymerase alpha subunit A [K02320; EC 2.7.7.7]
POLA2 (139321905): DNA polymerase alpha subunit B [K02321]
POLE (139322290): DNA polymerase epsilon subunit 1 [K02324; EC 2.7.7.7]
POLE2 (139308216): DNA polymerase epsilon subunit 2 [K02325; EC 2.7.7.7]
POLE3 (139325637): (RefSeq) DNA polymerase epsilon subunit 3 [K02326; EC 2.7.7.7]
POLD2 (139323264): DNA polymerase delta subunit 2 [K02328]
MCM2 (139310199): (RefSeq) DNA replication licensing factor MCM2 [K02540; EC 5.6.2.3]
MCM3 (139309000): (RefSeq) DNA replication licensing factor MCM3 [K02541; EC 5.6.2.3]
MCM6 (139327256): DNA replication licensing factor MCM6 [K02542; EC 5.6.2.3]
PRIM1 (139310687): DNA primase small subunit [K02684; EC 2.7.7.102]
PRIM2 (139324951): DNA primase large subunit [K02685]
SSBP1 (139319343): single-strand DNA-binding protein [K03111]
RNASEH1 (139325323): ribonuclease HI [K03469; EC 3.1.26.4]
POLD3 (139316355): DNA polymerase delta subunit 3 [K03504]
POLD4 (139327376): DNA polymerase delta subunit 4 [K03505]
POLE4 (139308421): DNA polymerase epsilon subunit 4 [K03506; EC 2.7.7.7]
139314535: flap endonuclease 1-like [K04799; EC 3.1.-.-]
FEN1 (139327487): (RefSeq) flap endonuclease 1 [K04799; EC 3.1.-.-]
RPA3 (139311242): replication factor A3 [K10740]
DNA2 (139317780): DNA replication ATP-dependent helicase/nuclease Dna2 [K10742; EC 5.6.2.3, 3.1.-.-]
RNASEH2A (139310186): ribonuclease H2 subunit A [K10743; EC 3.1.26.4]
RNASEH2B (139325826): ribonuclease H2 subunit B [K10744]
RNASEH2C (139321824): ribonuclease H2 subunit C [K10745]
RFC1 (139320087): replication factor C subunit 1 [K10754]
RFC4 (139318166): (RefSeq) replication factor C subunit 4 isoform X1 [K10755]
RFC2 (139318279): (RefSeq) replication factor C subunit 2 isoform X1 [K10755]
RFC3 (139316973): (RefSeq) replication factor C subunit 3 [K10756]
RFC5 (139321732): (RefSeq) replication factor C subunit 5 isoform X1 [K10756]
